# Cell cycle organisation > DNA replication > preinitiation > origin recognition complex > component ORC5

Organism: Secale cereale
Source: MapMan bin assignment (PLAZA 5.0)

Genes assigned to this bin (1):
- GWHGASIY028326

Identifier: 13.2.1.1.5
Parent bin: Cell cycle organisation > DNA replication > preinitiation > origin recognition complex
